Inorganic Ion Transport and Metabolism in Bacillus cecembensis DSM 21993
Subsystem of EMBL GEMs Bacillus cecembensis DSM 21993, a genome-scale metabolic model of Bacillus cecembensis DSM 21993. It holds 24 reactions and 11 genes.
The model file names no subsystems; reactions are grouped by the subsystem or pathway that their identifiers have in BiGG, VMH, KEGG or MetaCyc, so a group may be only a fragment of its pathway.

1. Chloride transport out via proton antiport (2:1) (periplasm) (CLt3_2pp)
   H+ [cytosol] + 2 Chloride [periplasm] → 2 Chloride [cytosol] + H+ [periplasm]

2. Cuprous Oxidase (Cu+1) (CU1Opp), EC 1.16.3
   4 Cu+ + 4 H+ + O2 → 4 Cu2+ + 2 H2O  (periplasm)
   Genes: WP_057983545.1

3. Copper transport in via permease (no H+) (CU2tpp)
   Cu2+ [periplasm] → Cu2+ [cytosol]
   Genes: WP_057986009.1

4. Copper (Cu+2) ABC transporter (periplasm) (CU2abcpp), EC 3.6.3.4
   ATP [cytosol] + Cu2+ [cytosol] + H2O [cytosol] → ADP [cytosol] + H+ [cytosol] + Phosphate [cytosol] + Cu2+ [periplasm]
   Genes: WP_057985978.1

5. FMNH2-dependent monooxygenase (butanesulfonate) (FDMO4), EC 1.14.14.5
   Butanesulfonate + Reduced FMN + O2 → Butanal + FMN + H+ + H2O + Sulfite  (cytosol)

6. Iron (II) transport via ABC system (periplasm) (FE2abcpp)
   ATP [cytosol] + H2O [cytosol] + Fe2+ [periplasm] → ADP [cytosol] + Fe2+ [cytosol] + H+ [cytosol] + Phosphate [cytosol]
   Genes: WP_057983548.1

7. Iron (+2) transport in via permease (no H+) (FE2tpp)
   Fe2+ [periplasm] → Fe2+ [cytosol]
   Genes: WP_057986009.1

8. Ferroxidase (FEROpp), EC 1.16.3.1
   4 Fe2+ + 4 H+ + O2 → 4 Fe3+ + 2 H2O  (periplasm)
   Genes: WP_057983545.1

9. Mercury (Hg+2) ABC transporter (periplasm) (HG2abcpp)
   ATP [cytosol] + H2O [cytosol] + Hg2+ [cytosol] → ADP [cytosol] + H+ [cytosol] + Phosphate [cytosol] + Hg2+ [periplasm]
   Genes: WP_057985978.1

10. Magnesium (Mg+2) ABC transporter (ubtake, periplasm) (MG2uabcpp), EC 3.6.3.2
   ATP [cytosol] + H2O [cytosol] + Magnesium [periplasm] → ADP [cytosol] + H+ [cytosol] + Magnesium [cytosol] + Phosphate [cytosol]
   Genes: WP_057983788.1 or WP_057987858.1

11. Manganese transport in via permease (no H+) (MN2tpp)
   Mn2+ [periplasm] → Mn2+ [cytosol]
   Genes: WP_057986009.1

12. Molybdate transport via ABC system (periplasm) (MOBDabcpp), EC 3.6.3.29
   ATP [cytosol] + H2O [cytosol] + Molybdate [periplasm] → ADP [cytosol] + H+ [cytosol] + Molybdate [cytosol] + Phosphate [cytosol]
   Genes: WP_057983655.1 and WP_057983657.1 and WP_057983807.1 and WP_083493609.1

13. Ammonia reversible transport (periplasm) (NH4tpp)
   Ammonium [periplasm] ⇌ Ammonium [cytosol]
   Genes: none (spontaneous)

14. Nickle (Ni+2) ABC transporter (periplasm) (NI2abcpp), EC 3.6.3.24
   ATP [cytosol] + H2O [cytosol] + Nickel [cytosol] → ADP [cytosol] + H+ [cytosol] + Phosphate [cytosol] + Nickel [periplasm]
   Genes: WP_057985978.1

15. Nitrite transport in via proton symport, reversible (periplasm) (NO2t2rpp)
   H+ [periplasm] + Nitrite [periplasm] ⇌ H+ [cytosol] + Nitrite [cytosol]
   Genes: WP_057987228.1

16. O2 transport via diffusion (periplasm) (O2tpp)
   O2 [periplasm] ⇌ O2 [cytosol]
   Genes: none (spontaneous)

17. Sulfate transport via ABC system (periplasm) (SULabcpp), EC 3.6.3.25
   ATP [cytosol] + H2O [cytosol] + Sulfate [periplasm] → ADP [cytosol] + H+ [cytosol] + Phosphate [cytosol] + Sulfate [cytosol]
   Genes: WP_057983655.1 and WP_057983657.1 and WP_057983807.1 and WP_083493609.1

18. Thiosulfate transport via ABC system (periplasm) (TSULabcpp), EC 3.6.3.25
   ATP [cytosol] + H2O [cytosol] + Thiosulfate [periplasm] → ADP [cytosol] + H+ [cytosol] + Phosphate [cytosol] + Thiosulfate [cytosol]
   Genes: WP_057983655.1 and WP_057983657.1 and WP_057983807.1 and WP_083493609.1

19. Cadmium (Cd+2) ABC transporter (periplasm) (CD2abcpp), EC 3.6.3.46
   ATP [cytosol] + Cadmium [cytosol] + H2O [cytosol] → ADP [cytosol] + H+ [cytosol] + Phosphate [cytosol] + Cadmium [periplasm]
   Genes: WP_057985978.1

20. Cadmium (+2) transport in via permease (no H+) (CD2tpp)
   Cadmium [periplasm] → Cadmium [cytosol]
   Genes: WP_057986009.1

21. Cobalt (Co+2) ABC transporter (periplasm) (COBALT2abcpp)
   ATP [cytosol] + Co2+ [cytosol] + H2O [cytosol] → ADP [cytosol] + H+ [cytosol] + Phosphate [cytosol] + Co2+ [periplasm]
   Genes: WP_057985978.1

22. Cobalt transport in via permease (no H+) (COBALT2tpp)
   Co2+ [periplasm] → Co2+ [cytosol]
   Genes: WP_057986009.1

23. Zinc (Zn+2) ABC transporter, efflux (periplasm) (ZN2abcpp), EC 3.6.3.5
   ATP [cytosol] + H2O [cytosol] + Zinc [cytosol] → ADP [cytosol] + H+ [cytosol] + Phosphate [cytosol] + Zinc [periplasm]
   Genes: WP_057985978.1

24. Zinc transport in via permease (no H+) (ZN2tpp)
   Zinc [periplasm] → Zinc [cytosol]
   Genes: WP_057986009.1